MapMan bin: Chromatin organisation > nucleosome remodeling > INO80 chromatin remodeling complex
Species: Saccharum spontaneum
Database: MapMan bin assignment (PLAZA 5.0)
Identifier: 12.4.3
Parent bin: Chromatin organisation > nucleosome remodeling
Child terms with annotated genes: Chromatin organisation > nucleosome remodeling > INO80 chromatin remodeling complex > ATPase component Ino80 (4); Chromatin organisation > nucleosome remodeling > INO80 chromatin remodeling complex > component ARP5 (3); Chromatin organisation > nucleosome remodeling > INO80 chromatin remodeling complex > component ARP8 (4); Chromatin organisation > nucleosome remodeling > INO80 chromatin remodeling complex > component IES6 (3); Chromatin organisation > nucleosome remodeling > INO80 chromatin remodeling complex > component IES2 (6)

Chromatin organisation > nucleosome remodeling > INO80 chromatin remodeling complex > ATPase component Ino80 (4):
Sspon.01G0039360-1P, Sspon.01G0039360-1B, Sspon.01G0039360-2C, Sspon.01G0039360-3D

Chromatin organisation > nucleosome remodeling > INO80 chromatin remodeling complex > component ARP5 (3):
Sspon.03G0016010-1A, Sspon.03G0016010-3D, Sspon.03G0016010-2B

Chromatin organisation > nucleosome remodeling > INO80 chromatin remodeling complex > component ARP8 (4):
- Sspon.05G0001410-1A
- Sspon.05G0001410-1P
- Sspon.05G0001410-2D
- Sspon.05G0001410-2P

Chromatin organisation > nucleosome remodeling > INO80 chromatin remodeling complex > component IES6 (3):
Sspon.05G0027000-1P, Sspon.05G0027000-1B, Sspon.05G0027000-2D

Chromatin organisation > nucleosome remodeling > INO80 chromatin remodeling complex > component IES2 (6):
Sspon.01G0047470-2D Sspon.01G0047470-1B Sspon.02G0028610-1A Sspon.02G0028610-4D Sspon.02G0028610-1T Sspon.02G0028610-2B
